Organism: Ipomoea triloba

Inferred computationally, by protein orthology, from the curated rice pathway; names of forms and residue numbers follow that pathway's proteins.

Steps:

Step 1. sulfate+ATP->diphosphate+adenosine 5'-phosphosulfate
Equation: ATP + SO4(2-) → APS + diphosphate
Takes place in: plastid stroma
Catalyst: LOC115996051, sulfate adenylyltransferase (ATP) activity (EC 2.7.7.4)
Where:
  SO4(2-) = sulfate
  APS = 5'-adenylyl sulfate(2-)

Genes (1): LOC115996051

Pathway: Sulfate activation for sulfonation
Plant Reactome R-ITR-1119529; GO: 3'-phosphoadenosine 5'-phosphosulfate biosynthetic process (GO:0050428)

Parent pathway: Inorganic nutrients metabolism